Aromatic amino acid biosynthesis in Neotabrizicola shimadae N10

Genome GCF_019623905.1 (Alphaproteobacteria); 17 of 23 orthologous groups present.

- AroG2, 3-deoxy-D-arabino-heptulosonate 7-phosphate (DAHP) synthase (COG3200; EC 2.5.1.54): JO391_RS08925 (WP_220664192.1, 456 aa)
  D-erythrose 4-phosphate + phosphoenolpyruvate + H2O = 7-phospho-2-dehydro-3-deoxy-D-arabino-heptonate + phosphate
- AroB, 3-dehydroquinate synthetase (COG0337; EC 4.2.3.4): JO391_RS06930 (WP_220663650.1, 370 aa)
  7-phospho-2-dehydro-3-deoxy-D-arabino-heptonate = 3-dehydroquinate + phosphate
- AroQ, 3-dehydroquinate dehydratase (COG0757; EC 4.2.1.10): JO391_RS06175 (WP_220663408.1, 147 aa)
  3-dehydroquinate = 3-dehydroshikimate + H2O
- AroE, Shikimate 5-dehydrogenase (COG0169; EC 1.1.1.25): JO391_RS17080 (WP_220661638.1, 279 aa)
  shikimate + NADP(+) = 3-dehydroshikimate + NADPH + H(+)
- AroK, Shikimate kinase (COG0703; EC 2.7.1.71): JO391_RS06935 (WP_220663651.1, 180 aa)
  shikimate + ATP = 3-phosphoshikimate + ADP + H(+)
- AroA, 5-enolpyruvylshikimate-3-phosphate synthase (COG0128; EC 2.5.1.19): JO391_RS12410 (WP_220660796.1, 446 aa)
  3-phosphoshikimate + phosphoenolpyruvate = 5-O-(1-carboxyvinyl)-3-phosphoshikimate + phosphate
- AroC, Chorismate synthase (COG0082; EC 4.2.3.5): JO391_RS17310 (WP_220661682.1, 366 aa)
  5-O-(1-carboxyvinyl)-3-phosphoshikimate = chorismate + phosphate
- PheA, Chorismate mutase (COG1605; EC 5.4.99.5): JO391_RS10055 (WP_220660366.1, 98 aa)
  chorismate = prephenate
- PheA2, Prephenate dehydratase (COG0077; EC 4.2.1.51): JO391_RS02620 (WP_220664418.1, 276 aa)
  prephenate + H(+) = 3-phenylpyruvate + CO2 + H2O
- TyrA, Prephenate dehydrogenase (COG0287; EC 1.3.1.12): JO391_RS02240 (WP_220662588.1, 312 aa)
  prephenate + NAD(+) = 3-(4-hydroxyphenyl)pyruvate + CO2 + NADH
- TrpE, Anthranilate/para-aminobenzoate synthases component I (COG0147): JO391_RS07995 (WP_220663951.1, 503 aa), JO391_RS10265 (WP_220660403.1, 379 aa)
- PabA, Anthranilate/para-aminobenzoate synthase component II (glutamine amidotransferase) (COG0512): JO391_RS08005 (WP_220663952.1, 193 aa)
- TrpD, Anthranilate phosphoribosyltransferase glycosyltransferase domain (COG0547; EC 2.4.2.18): JO391_RS08010 (WP_220663953.1, 337 aa)
  N-(5-phospho-beta-D-ribosyl)anthranilate + diphosphate = 5-phospho-alpha-D-ribose 1-diphosphate + anthranilate
- TrpF, Phosphoribosylanthranilate isomerase (COG0135; EC 5.3.1.24): JO391_RS09620 (WP_220664311.1, 212 aa)
  N-(5-phospho-beta-D-ribosyl)anthranilate = 1-(2-carboxyphenylamino)-1-deoxy-D-ribulose 5-phosphate
- TrpC, Indole-3-glycerol phosphate synthase (COG0134; EC 4.1.1.48): JO391_RS08015 (WP_220663954.1, 270 aa)
  1-(2-carboxyphenylamino)-1-deoxy-D-ribulose 5-phosphate + H(+) = (1S,2R)-1-C-(indol-3-yl)glycerol 3-phosphate + CO2 + H2O
- TrpA, Tryptophan synthase alpha chain (COG0159; EC 4.2.1.20): JO391_RS11020 (WP_220660543.1, 263 aa)
  (1S,2R)-1-C-(indol-3-yl)glycerol 3-phosphate + L-serine = D-glyceraldehyde 3-phosphate + L-tryptophan + H2O
- TrpB, Tryptophan synthase beta chain (COG0133; EC 4.2.1.20): JO391_RS09735 (WP_220664333.1, 410 aa)
  (1S,2R)-1-C-(indol-3-yl)glycerol 3-phosphate + L-serine = D-glyceraldehyde 3-phosphate + L-tryptophan + H2O
Not found in this genome: AroGA (COG2876), AroG1 (COG0722), AroD (COG0710), AroK2 (COG1685), AroH (COG4401), TrpB2 (COG1350)
